Organism: Ostreococcus lucimarinus
Source: MapMan bin assignment (Mercator4 X4, Ensembl Plants 39)

ClpX chaperone component (3):
ClpX1, ClpY_21, ClpY_13

MapMan bin: Protein degradation > peptidase families > serine-type peptidase activities > mitochondrion Clp-type protease complex
Identifier: 19.5.2.4
Parent bin: Protein degradation > peptidase families > serine-type peptidase activities
Child terms with annotated genes: Protein degradation > peptidase families > serine-type peptidase activities > mitochondrion Clp-type protease complex > ClpX chaperone component (3)
